Organism: Collybiopsis confluens. Proteins placed by automatic annotation (unreviewed entries).

Sub-pathway: nicotinate D-ribonucleotide from nicotinate
Step 1 of 1: nicotinate phosphoribosyltransferase (EC 6.3.4.21). Genes: D9757_008554 (A0A8H5M003)
  5-phospho-alpha-D-ribose 1-diphosphate + nicotinate + ATP + H2O = nicotinate beta-D-ribonucleotide + ADP + phosphate + diphosphate [RHEA:36163]

Sub-pathway: quinolinate from L-kynurenine
Step 2 of 3: kynureninase (EC 3.7.1.3). Genes: BNA5 (D9757_002003, A0A8H5HXQ5)
  L-kynurenine + H2O = anthranilate + L-alanine + H(+) [RHEA:16813]
  3-hydroxy-L-kynurenine + H2O = 3-hydroxyanthranilate + L-alanine + H(+) [RHEA:25143]
Step 3 of 3: 3-hydroxyanthranilate 3,4-dioxygenase (EC 1.13.11.6). Genes: BNA1 (D9757_003026, A0A8H5HXA6)
  3-hydroxyanthranilate + O2 = (2Z,4Z)-2-amino-3-carboxymuconate 6-semialdehyde [RHEA:17953]

Sub-pathway: nicotinate D-ribonucleotide from quinolinate
Step 1 of 1: nicotinate-nucleotide diphosphorylase (carboxylating) (EC 2.4.2.19). Genes: D9757_002628 (A0A8H5HW39)
  nicotinate beta-D-ribonucleotide + CO2 + diphosphate = quinolinate + 5-phospho-alpha-D-ribose 1-diphosphate + 2 H(+) [RHEA:12733]

Sub-pathway: deamido-NAD(+) from nicotinate D-ribonucleotide
Step 1 of 1: nicotinate-nucleotide adenylyltransferase (EC 2.7.7.18); nicotinamide-nucleotide adenylyltransferase (EC 2.7.7.1). Genes: D9757_000509 (A0A8H5MG76)
  nicotinate beta-D-ribonucleotide + ATP + H(+) = deamido-NAD(+) + diphosphate [RHEA:22860]
  beta-nicotinamide D-ribonucleotide + ATP + H(+) = diphosphate + NAD(+) [RHEA:21360]

Sub-pathway: NAD(+) from deamido-NAD(+) (L-Gln route)
Step 1 of 1: NAD(+) synthase (glutamine-hydrolyzing) (EC 6.3.5.1). Genes: D9757_004761 (A0A8H5HT40)
  deamido-NAD(+) + L-glutamine + ATP + H2O = L-glutamate + AMP + diphosphate + NAD(+) + H(+) [RHEA:24384]

Pathway: NAD(+) biosynthesis (cofactor biosynthesis) in Collybiopsis confluens.
